CDP-diacylglycerol biosynthesis in Pseudomonas kuykendallii

Class: Phospholipid metabolism. Proteins placed by automatic annotation (unreviewed entries).

Sub-pathway: CDP-diacylglycerol from sn-glycerol 3-phosphate
Step 1 of 3: glycerol-3-phosphate 1-O-acyltransferase (EC 2.3.1.15). Genes: plsB (SAMN05216287_1719, A0A1H2WZJ9)
  sn-glycerol 3-phosphate + an acyl-CoA = a 1-acyl-sn-glycero-3-phosphate + CoA [RHEA:15325]
Step 2 of 3: 1-acylglycerol-3-phosphate O-acyltransferase (EC 2.3.1.51). Genes: SAMN05216287_3645 (A0A1H3E1Q6)
  a 1-acyl-sn-glycero-3-phosphate + an acyl-CoA = a 1,2-diacyl-sn-glycero-3-phosphate + CoA [RHEA:19709]
Step 3 of 3: phosphatidate cytidylyltransferase (EC 2.7.7.41). Genes: SAMN05216287_1742 (A0A1H2X1D4)
  a 1,2-diacyl-sn-glycero-3-phosphate + CTP + H(+) = a CDP-1,2-diacyl-sn-glycerol + diphosphate [RHEA:16229]
